Organism: Trichophyton tonsurans CBS 112818. Proteins placed by automatic annotation (unreviewed entries).

Member: tRNA(Phe) (4-demethylwyosine(37)-C(7)) aminocarboxypropyltransferase (EC 2.5.1.114). Genes: TESG_05036 (F2S232)
  4-demethylwyosine(37) in tRNA(Phe) + S-adenosyl-L-methionine = 4-demethyl-7-[(3S)-3-amino-3-carboxypropyl]wyosine(37) in tRNA(Phe) + S-methyl-5'-thioadenosine + H(+) [RHEA:36355]
Other members. Genes: TESG_05041 (F2S237)

Pathway: wybutosine-tRNA(Phe) biosynthesis (trna modification) in Trichophyton tonsurans CBS 112818.
